Target: Sprr1a
Organism: Mus musculus (translated from human by orthology)
Identifier: Q62266
Protein name: Cornifin-A

Regulation collected from pathway and interaction resources:
1. Jun (Transcription factor Jun) induces transcription of Sprr1a [ExTRI, JASPAR, NTNU.Curated, RegNetwork, TFactS, TRED, TRRD, TRRUST, DoRothEA confidence A; PMID 10918063, 11792626, 12682075, 15510217]
2. Elf3 (ETS-related transcription factor Elf-3) induces transcription of Sprr1a [ARACNe-GTEx, ExTRI, GEREDB, SIGNOR, TRRUST, DoRothEA confidence D; PMID 12682075, 9733767]
3. Fosl1 (Fos-related antigen 1) induces transcription of Sprr1a [ExTRI, NTNU.Curated; PMID 11313996, 12682075]
4. Creb1 (Cyclic AMP-responsive element-binding protein 1) induces transcription of Sprr1a [HTRI, HTRIdb, DoRothEA confidence D; PMID 20042643]
5. Ehf (ETS homologous factor) induces transcription of Sprr1a [ARACNe-GTEx, ExTRI, GEREDB, SIGNOR, TRRUST, DoRothEA confidence A; PMID 12682075]
6. Fosl2 (Fos-related antigen 2) induces transcription of Sprr1a [NTNU.Curated; PMID 11313996]
7. Zeb1 (Zinc finger E-box-binding homeobox 1) induces transcription of Sprr1a [DoRothEA-A, HTRI, HTRIdb, TRRUST, DoRothEA confidence A; PMID 20042643]